Phytohormone action > jasmonic acid > conjugation and degradation > jasmonoyl-amino acid carboxylase
Setaria viridis, MapMan bin assignment (PLAZA 5.0)

Identifier: 11.7.3.3
Parent bin: Phytohormone action > jasmonic acid > conjugation and degradation

Genes assigned to this bin (4):
LOC117847308, LOC117854516, LOC117862775, LOC117866620
